Pathway: Pantothenate and CoA biosynthesis - Paenibacillus kyungheensis
KEGG pathway pka00770
Organism: Paenibacillus kyungheensis (Prokaryotes > Bacteria > Bacilli > Paenibacillus)
Projected from a reference pathway through KEGG orthologs, so not all of it need apply to this organism.
Only part of this genome's gene assignments is listed here.
Class: Metabolism > Metabolism of cofactors and vitamins

## Pantothenate biosynthesis, valine/L-aspartate => pantothenate (module M00119, complete in this genome)
Step 1: L-Valine <=> 3-Methyl-2-oxobutanoic acid. L-Valine + 2-Oxoglutarate <=> 3-Methyl-2-oxobutanoic acid + L-Glutamate (R01214, EC 2.6.1.42). Catalysed by branched-chain amino acid aminotransferase: PQ456_21755.
Step 2: 3-Methyl-2-oxobutanoic acid => 2-Dehydropantoate. 5,10-Methylenetetrahydrofolate + 3-Methyl-2-oxobutanoic acid + H2O <=> Tetrahydrofolate + 2-Dehydropantoate (R01226, EC 2.1.2.11). Catalysed by 3-methyl-2-oxobutanoate hydroxymethyltransferase: panB (PQ456_13945).
Step 3: 2-Dehydropantoate <=> (R)-Pantoate. (R)-Pantoate + NADP+ <=> 2-Dehydropantoate + NADPH + H+ (R02472, EC 1.1.1.169). Catalysed by 2-dehydropantoate 2-reductase: PQ456_02560, PQ456_15490.
Step 4: New starting compound: L-Aspartate => beta-Alanine. L-Aspartate <=> beta-Alanine + CO2 (R00489, EC 4.1.1.11). Catalysed by aspartate 1-decarboxylase: PQ456_13935.
Step 5: (R)-Pantoate + beta-Alanine => Pantothenate. ATP + (R)-Pantoate + beta-Alanine <=> AMP + Diphosphate + Pantothenate (R02473, EC 6.3.2.1). Catalysed by pantoate--beta-alanine ligase: panC (PQ456_13940).

## Coenzyme A biosynthesis, pantothenate => CoA (module M00120, complete in this genome)
Step 1: Pantothenate => D-4'-Phosphopantothenate. ATP + Pantothenate <=> ADP + D-4'-Phosphopantothenate (R03018, EC 2.7.1.33). Catalysed by type I pantothenate kinase: coaA (PQ456_11630); type III pantothenate kinase: PQ456_00250.
Step 2: D-4'-Phosphopantothenate => (R)-4'-Phosphopantothenoyl-L-cysteine. CTP + D-4'-Phosphopantothenate + L-Cysteine <=> CMP + Diphosphate + (R)-4'-Phosphopantothenoyl-L-cysteine (R04231, EC 6.3.2.5). Catalysed by phosphopantothenoylcysteine decarboxylase / phosphopantothenate---cysteine ligase: coaBC (PQ456_14940).
Step 3: (R)-4'-Phosphopantothenoyl-L-cysteine => Pantetheine 4'-phosphate. (R)-4'-Phosphopantothenoyl-L-cysteine <=> Pantetheine 4'-phosphate + CO2 (R03269, EC 4.1.1.36). Catalysed by phosphopantothenoylcysteine decarboxylase / phosphopantothenate---cysteine ligase: coaBC.
Step 4: Pantetheine 4'-phosphate <=> Dephospho-CoA. ATP + Pantetheine 4'-phosphate <=> Diphosphate + Dephospho-CoA (R03035, EC 2.7.7.3). Catalysed by pantetheine-phosphate adenylyltransferase: coaD (PQ456_08490).
Step 5: Dephospho-CoA => CoA. ATP + Dephospho-CoA <=> ADP + CoA (R00130, EC 2.7.1.24). Catalysed by dephospho-CoA kinase: coaE (PQ456_07365).

## Pyrimidine degradation, uracil => beta-alanine, thymine => 3-aminoisobutanoate (module M00046, complete in this genome)
Step 1: Uracil <=> 5,6-Dihydrouracil. 5,6-Dihydrouracil + NAD+ <=> Uracil + NADH + H+ (R00977, EC 1.3.1.1). Catalysed by dihydropyrimidine dehydrogenase (NAD+) subunit PreT: PQ456_03130; dihydropyrimidine dehydrogenase (NAD+) subunit PreA: preA (PQ456_03125).
Step 2: 5,6-Dihydrouracil => 3-Ureidopropionate. 5,6-Dihydrouracil + H2O <=> 3-Ureidopropionate (R02269, EC 3.5.2.2). Catalysed by dihydropyrimidinase: hydA (PQ456_03120).
Step 3: 3-Ureidopropionate => beta-Alanine. 3-Ureidopropionate + H2O <=> beta-Alanine + CO2 + Ammonia (R00905, EC 3.5.1.6). Catalysed by beta-ureidopropionase / N-carbamoyl-L-amino-acid hydrolase: PQ456_00905.
Step 4: New starting compound: Thymine => (R)-5,6-Dihydrothymine. (R)-5,6-Dihydrothymine + NAD+ <=> Thymine + NADH + H+ (R11026, EC 1.3.1.1). Catalysed by dihydropyrimidine dehydrogenase (NAD+) subunit PreT: PQ456_03130; dihydropyrimidine dehydrogenase (NAD+) subunit PreA: preA.
Step 5: (R)-5,6-Dihydrothymine => (R)-3-Ureidoisobutyrate. (R)-5,6-Dihydrothymine + H2O <=> (R)-3-Ureidoisobutyrate (R03055, EC 3.5.2.2). Catalysed by dihydropyrimidinase: hydA.
Step 6: (R)-3-Ureidoisobutyrate => (R)-3-Amino-2-methylpropanoate. (R)-3-Ureidoisobutyrate + H2O <=> (R)-3-Amino-2-methylpropanoate + CO2 + Ammonia (R04666, EC 3.5.1.6). Catalysed by beta-ureidopropionase / N-carbamoyl-L-amino-acid hydrolase: PQ456_00905.

## Further reactions
  3-Aminopropanal => beta-Alanine. 3-Aminopropanal + NAD+ + H2O <=> beta-Alanine + NADH + H+ (R00904, EC 1.2.1.3). Catalysed by aldehyde dehydrogenase (NAD+): PQ456_01985, PQ456_09455, PQ456_11185.
  CoA + Apo-[acyl-carrier protein] => Acyl-carrier protein + Adenosine 3',5'-bisphosphate. CoA + Apo-[acyl-carrier protein] <=> Adenosine 3',5'-bisphosphate + Acyl-carrier protein (R01625, EC 2.7.8.7). Catalysed by holo-[acyl-carrier protein] synthase: acpS (PQ456_02795).
  Pyruvate => (S)-2-Acetolactate. (S)-2-Acetolactate + CO2 <=> 2 Pyruvate (R00226, EC 2.2.1.6). Catalysed by acetolactate synthase I/II/III large subunit: alsS (PQ456_05390), ilvB (PQ456_06575); acetolactate synthase I/III small subunit: ilvN (PQ456_06580).
  (S)-2-Acetolactate => (R)-2,3-Dihydroxy-3-methylbutanoate. (R)-2,3-Dihydroxy-3-methylbutanoate + NADP+ <=> (S)-2-Acetolactate + NADPH + H+ (R04439, EC 1.1.1.86). Catalysed by ketol-acid reductoisomerase: ilvC (PQ456_06585).
  (R)-2,3-Dihydroxy-3-methylbutanoate => 3-Methyl-2-oxobutanoic acid. (R)-2,3-Dihydroxy-3-methylbutanoate <=> 3-Methyl-2-oxobutanoic acid + H2O (R04441, EC 4.2.1.9). Catalysed by dihydroxy-acid dehydratase: ilvD (PQ456_16835).
  Pantetheine => Pantetheine 4'-phosphate. ATP + Pantetheine <=> ADP + Pantetheine 4'-phosphate (R02971, EC 2.7.1.33). Catalysed by type I pantothenate kinase: coaA; type III pantothenate kinase: PQ456_00250.
  N-((R)-Pantothenoyl)-L-cysteine => (R)-4'-Phosphopantothenoyl-L-cysteine. ATP + N-((R)-Pantothenoyl)-L-cysteine <=> ADP + (R)-4'-Phosphopantothenoyl-L-cysteine (R04391, EC 2.7.1.33). Catalysed by type I pantothenate kinase: coaA; type III pantothenate kinase: PQ456_00250.

## Modules complete in this genome
  Valine/isoleucine biosynthesis, pyruvate => valine / 2-oxobutanoate => isoleucine (M00019)
  Pyrimidine degradation, uracil => beta-alanine, thymine => 3-aminoisobutanoate (M00046)
  Pantothenate biosynthesis, valine/L-aspartate => pantothenate (M00119)
  Coenzyme A biosynthesis, pantothenate => CoA (M00120)
